Pathway: Cyanoamino acid metabolism - Glutamicibacter sp. ZJUTW
KEGG pathway glu00460
Organism: Glutamicibacter sp. ZJUTW (Prokaryotes > Bacteria > Actinomycetota > Glutamicibacter)
Genes are placed on KEGG's reference pathway by orthology. The organism may not use every step.
Class: Metabolism > Metabolism of other amino acids

Reactions
  3-Cyano-L-alanine => gamma-Glutamyl-beta-cyanoalanine. 3-Cyano-L-alanine + L-Glutamate <=> gamma-Glutamyl-beta-cyanoalanine + H2O (R03970, EC 2.3.2.2). Catalysed by gamma-glutamyltranspeptidase / glutathione hydrolase: ggt (F0M17_01295).
  3-Aminopropiononitrile => gamma-Glutamyl-beta-aminopropiononitrile. 3-Aminopropiononitrile + L-Glutamate <=> gamma-Glutamyl-beta-aminopropiononitrile + H2O (R03971, EC 2.3.2.2). Catalysed by gamma-glutamyltranspeptidase / glutathione hydrolase: ggt.
  Dhurrin => (S)-4-Hydroxymandelonitrile. Dhurrin + H2O <=> (S)-4-Hydroxymandelonitrile + beta-D-Glucose (R10035, EC 3.2.1.21). Catalysed by beta-glucosidase: F0M17_02555.
  Glycine <=> L-Serine. 5,10-Methylenetetrahydrofolate + Glycine + H2O <=> Tetrahydrofolate + L-Serine (R00945, EC 2.1.2.1). Catalysed by glycine hydroxymethyltransferase: F0M17_12850, F0M17_13365.
  Prunasin => Mandelonitrile. Prunasin + H2O <=> Mandelonitrile + D-Glucose (R02558, EC 3.2.1.21). Catalysed by beta-glucosidase: F0M17_02555.
  Amygdalin => Prunasin. Prunasin + D-Glucose <=> Amygdalin + H2O (R02985, EC 3.2.1.21). Catalysed by beta-glucosidase: F0M17_02555.
  Lotaustralin => (2R)-2-Hydroxy-2-methylbutanenitrile. Lotaustralin + H2O <=> (2R)-2-Hydroxy-2-methylbutanenitrile + beta-D-Glucose (R10039, EC 3.2.1.21). Catalysed by beta-glucosidase: F0M17_02555.
  Linamarin => Acetone cyanohydrin. Linamarin + H2O <=> Acetone cyanohydrin + beta-D-Glucose (R10040, EC 3.2.1.21). Catalysed by beta-glucosidase: F0M17_02555.
